Proline degradation in Aliamphritea ceti KCTC 42154

Genome GCF_024347215.1 (Gammaproteobacteria); 2 of 2 orthologous groups present.

- AdhE, Succinate-semialdehyde dehydrogenase (COG1012; EC 1.2.1.16): OCU49_RS01600 (WP_261843284.1, 475 aa), OCU49_RS01730 (WP_261843308.1, 474 aa), OCU49_RS03260 (WP_261843600.1, 467 aa), OCU49_RS05080 (WP_261843899.1, 509 aa), OCU49_RS07390 (WP_261844339.1, 488 aa), OCU49_RS07525 (WP_261844366.1, 487 aa), OCU49_RS07900 (WP_261844435.1, 463 aa), OCU49_RS10355 (WP_261844907.1, 505 aa), OCU49_RS10455 (WP_261844927.1, 470 aa), OCU49_RS10515 (WP_261844939.1, 486 aa), OCU49_RS10540 (WP_261844944.1, 507 aa), OCU49_RS10750 (WP_261844985.1, 477 aa), OCU49_RS10900 (WP_261845013.1, 521 aa), OCU49_RS11360 (WP_261845101.1, 480 aa), OCU49_RS11405 (WP_261845109.1, 494 aa), OCU49_RS13770 (WP_261841140.1, 489 aa), OCU49_RS15535 (WP_261841469.1, 497 aa), OCU49_RS15655 (WP_261841492.1, 510 aa), OCU49_RS16160 (WP_261841585.1, 496 aa), OCU49_RS16175 (WP_261841588.1, 494 aa), OCU49_RS16195 (WP_261841592.1, 505 aa), OCU49_RS16250 (WP_261841603.1, 454 aa), OCU49_RS17895 (WP_261841923.1, 487 aa), OCU49_RS17930 (WP_261841930.1, 495 aa), OCU49_RS19170 (WP_261842150.1, 485 aa), OCU49_RS19275 (WP_261842169.1, 512 aa), OCU49_RS22085 (WP_261842673.1, 477 aa), OCU49_RS22235 (WP_261842703.1, 506 aa), OCU49_RS22650 (WP_261842785.1, 486 aa), OCU49_RS23380 (WP_261842919.1, 479 aa)
  (1) succinate semialdehyde + NADP(+) + H2O = succinate + NADPH + 2 H(+). (2) succinate semialdehyde + NAD(+) + H2O = succinate + NADH + 2 H(+)
- PutA, Proline dehydrogenase (COG0506; EC 1.5.5.2): OCU49_RS09355 (WP_261844713.1, 1207 aa)
  L-proline + a quinone = (S)-1-pyrroline-5-carboxylate + a quinol + H(+)
